Adenosylcobalamin biosynthesis in Grimontia marina

Class: Cofactor biosynthesis. Proteins placed by automatic annotation (unreviewed entries).

Sub-pathway: adenosylcobalamin from cob(II)yrinate a,c-diamide
Step 2 of 7: corrinoid adenosyltransferase (EC 2.5.1.17). Genes: btuR (GMA8713_01038, A0A128EYE0)
  2 cob(II)yrinate a,c diamide + reduced [electron-transfer flavoprotein] + 2 ATP = 2 adenosylcob(III)yrinate a,c-diamide + 2 triphosphate + oxidized [electron-transfer flavoprotein] + 3 H(+) [RHEA:11528]
  2 cob(II)alamin + reduced [electron-transfer flavoprotein] + 2 ATP = 2 adenosylcob(III)alamin + 2 triphosphate + oxidized [electron-transfer flavoprotein] + 3 H(+) [RHEA:28671]

Sub-pathway: precorrin-2 from uroporphyrinogen III
Step 1 of 1: uroporphyrinogen-III C-methyltransferase (EC 2.1.1.107); precorrin-2 dehydrogenase (EC 1.3.1.76); sirohydrochlorin ferrochelatase (EC 4.99.1.4). Genes: cysG_2 (GMA8713_02709, A0A128FAK3)
  uroporphyrinogen III + 2 S-adenosyl-L-methionine = precorrin-2 + 2 S-adenosyl-L-homocysteine + H(+) [RHEA:32459]
  precorrin-2 + NAD(+) = sirohydrochlorin + NADH + 2 H(+) [RHEA:15613]
  siroheme + 2 H(+) = sirohydrochlorin + Fe(2+) [RHEA:24360]

Not placed at a step:
Other members. Genes: cbiB (GMA8713_00873, A0A128EY80), cobQ (GMA8713_03050, A0A128FDC1)
